Pathway: Vancomycin resistance - Moraxella veridica
KEGG pathway mvf01502
Organism: Moraxella veridica (Prokaryotes > Bacteria > other Gammaproteobacteria > Moraxella)
Projected from a reference pathway through KEGG orthologs, so not all of it need apply to this organism.
Only part of this genome's gene assignments is listed here.
Class: Human Diseases > Drug resistance: antimicrobial

Genes:
- mraY (ACE1C5_09255): phospho-N-acetylmuramoyl-pentapeptide-transferase [K01000; EC 2.7.8.13]
- alr (ACE1C5_05065): alanine racemase [K01775; EC 5.1.1.1]
- murF (ACE1C5_09260): UDP-N-acetylmuramoyl-tripeptide--D-alanyl-D-alanine ligase [K01929; EC 6.3.2.10]
- murG (ACE1C5_00980): UDP-N-acetylglucosamine--N-acetylmuramyl-(pentapeptide) pyrophosphoryl-undecaprenol N-acetylglucosamine transferase [K02563; EC 2.4.1.227]
